# Apoptosis - multiple species - Perca flavescens (yellow perch)
KEGG pathway pflv04215
Organism: Perca flavescens (yellow perch) (Eukaryotes > Animals > Fishes > other Teleostei)
Genes are placed on KEGG's reference pathway by orthology. The organism may not use every step.
Class: Cellular Processes > Cell growth and death

Apoptosis is an evolutionarily conserved process used by multicellular organisms to developmentally regulate cell number or to eliminate cells that are potentially detrimental to the organism. The major players are caspases, caspase inhibitors, members of the Bcl-2 family of pro- and anti-apoptotic proteins and adaptors of the Ced-4/APAF-1 type. Mammals, by comparison with Caenorhabditis and Drosophila, exhibit highly complex extrinsic and intrinsic pathways for apoptosis induction. However, recent analyses of whole genome sequences from cnidarians (e.g. Hydra) suggest that the caspase and Bcl-2 families were already highly complex in cnidarians and that Caenorhabditis and Drosophila lost many of the genes involved in apoptosis.

[Interactions and regulation (reference wiring, genes placed by orthology)]
* Key: -> activation, -| inhibition, => induced expression, =| repressed expression, --- binding, -+- dissociation, ..> indirect effect, -/- lost interaction, ... state change.
* tnfrsf1a -> fadd
* fadd -> casp10/casp8/114565858 [CASP8]
* casp10/casp8/114565858 [CASP8] -> casp7/casp17
* bida/bcl2l11 -| bcl2b group (bcl2b, bcl2l1, 114549636 [BCL2], 114553544 [BCL2L1])
* bcl2b group -| bax/zgc:153993/114569810 [BAX]
* diabloa/114553351 [DIABLO] -| birc2 group (birc2, xiap, birc5a, birc5b)
* birc2 group -| casp9; casp7/casp17; casp3b/casp3a/114563090 [CASP3]
* casp9 -> casp7/casp17; casp3b/casp3a/114563090 [CASP3]
* htra2 -| birc2 group
* septin4b/114566407 [SEPT4] -| birc2 group
* 114564175 [CYC]/114571893 [CYC] -> apaf1
* apaf1 -> casp9
* mapk8b group (mapk8b, mapk9, mapk10, mapk8a) -> apaf1 (indirect effect)
* birc7 -| casp7/casp17
* ngfrb/nradd/ngfra -> fadd

[Genes]
* apaf1 (114550188): apoptotic protease-activating factor 1 isoform X1 [K02084]
* zgc:153993 (114560203): apoptosis regulator BAX-like [K02159]
* bax (114569518): apoptosis regulator BAX [K02159]
* 114569810: apoptosis regulator BAX-like isoform X1 [K02159]
* 114549636: apoptosis regulator Bcl-2-like [K02161]
* bcl2b (114565630): apoptosis regulator Bcl-2-like [K02161]
* 114563090: caspase-3-like isoform X1 [K02187; EC 3.4.22.56]
* casp3b (114563091): caspase-3-like [K02187; EC 3.4.22.56]
* casp3a (114570899): caspase-3-like [K02187; EC 3.4.22.56]
* fadd (114558921): FAS-associated death domain protein [K02373]
* boka (114561404): Bcl-2-related ovarian killer protein [K02561]
* bokb (114565431): Bcl-2-related ovarian killer protein [K02561]
* ngfrb (114548080): tumor necrosis factor receptor superfamily member 16 [K02583]
* nradd (114557182): tumor necrosis factor receptor superfamily member 16 [K02583]
* ngfra (114569083): tumor necrosis factor receptor superfamily member 16 [K02583]
* tnfrsf1a (114557503): tumor necrosis factor receptor superfamily member 1A [K03158]
* casp7 (114548038): caspase-7 isoform X1 [K04397; EC 3.4.22.60]
* casp17 (114571494): caspase-3-like [K04397; EC 3.4.22.60]
* casp10 (114563975): caspase-8-like [K04398; EC 3.4.22.61]
* casp8 (114565779): caspase-8-like isoform X1 [K04398; EC 3.4.22.61]
* 114565858: caspase-3-like isoform X1 [K04398; EC 3.4.22.61]
* casp9 (114558804): caspase-9 [K04399; EC 3.4.22.62]
* mapk8b (114547944): mitogen-activated protein kinase 8 isoform X1 [K04440; EC 2.7.11.24]
* mapk9 (114563046): mitogen-activated protein kinase 9-like [K04440; EC 2.7.11.24]
* mapk10 (114570928): mitogen-activated protein kinase 10 isoform X1 [K04440; EC 2.7.11.24]
* mapk8a (114572302): mitogen-activated protein kinase 8-like isoform X1 [K04440; EC 2.7.11.24]
* 114553544: bcl-2-like protein 1 [K04570]
* bcl2l1 (114558681): bcl-2-like protein 1 [K04570]
* xiap (114563007): E3 ubiquitin-protein ligase XIAP [K04725; EC 2.3.2.27]
* bida (114560416): BH3 interacting domain death agonist [K04726]
* becn1 (114548469): beclin-1 isoform X1 [K08334]
* htra2 (114546640): serine protease HTRA2, mitochondrial isoform X1 [K08669; EC 3.4.21.108]
* birc5a (114548056): baculoviral IAP repeat-containing protein 5.2-like [K08731]
* birc5b (114559116): baculoviral IAP repeat-containing protein 5.1-A-like [K08731]
* 114564175: cytochrome c [K08738]
* 114571893: cytochrome c [K08738]
* diabloa (114552780): diablo homolog, mitochondrial-like [K10522]
* 114553351: diablo homolog, mitochondrial-like [K10522]
* birc6 (114572320): baculoviral IAP repeat-containing protein 6 isoform X1 [K10586; EC 2.3.2.23]
* birc2 (114566357): inhibitor of apoptosis protein-like [K16060]
* birc7 (114558661): baculoviral IAP repeat-containing protein 7-like isoform X1 [K16061]
* bcl2l11 (114572300): Bcl-2-like protein 11 [K16341]
* septin4b (114552612): septin-5-like isoform X1 [K16943]
* 114566407: septin-5-like [K16943]
